One subsystem of Gut microbiome atlas model msp_1314, a genome-scale metabolic model of unclassified Clostridiales 1 (metagenomic species pangenome msp_1314): 49 reactions.
The model file names no subsystems; reactions are grouped by the subsystem or pathway that their identifiers have in BiGG, VMH, KEGG or MetaCyc, so a group may be only a fragment of its pathway.

1. ATP phosphohydrolase (protein-secreting), EC 3.6.1.3, 3.6.1.5, 3.6.1.8, 3.6.1.15, 3.6.3.1, 3.6.3.2, 3.6.3.3, 3.6.3.4, 3.6.3.5, 3.6.3.6, 3.6.3.7, 3.6.3.8, 3.6.3.9, 3.6.3.10, 3.6.3.11, 3.6.3.12, 3.6.3.14, 3.6.3.15, 3.6.3.16, 3.6.3.17, 3.6.3.18, 3.6.3.19, 3.6.3.20, 3.6.3.21, 3.6.3.22, 3.6.3.23, 3.6.3.24, 3.6.3.25, 3.6.3.26, 3.6.3.27, 3.6.3.28, 3.6.3.29, 3.6.3.30, 3.6.3.31, 3.6.3.32, 3.6.3.33, 3.6.3.34, 3.6.3.35, 3.6.3.36, 3.6.3.37, 3.6.3.38, 3.6.3.39, 3.6.3.40, 3.6.3.41, 3.6.3.42, 3.6.3.43, 3.6.3.44, 3.6.3.46, 3.6.3.47, 3.6.3.48, 3.6.3.49, 3.6.3.50, 3.6.3.51, 3.6.3.52, 3.6.3.53, 3.6.4.1, 3.6.4.2, 3.6.4.3, 3.6.4.4, 3.6.4.5, 3.6.4.6, 3.6.4.7, 3.6.4.8, 3.6.4.9, 3.6.4.10, 3.6.4.11, 3.6.1.-
   H2O + ATP → ADP + Phosphate + H+  (cytosol)

2. ATP:AMP phosphotransferase, EC 2.7.4.3
   ATP + AMP ⇌ 2 ADP  (cytosol)

3. Adenosine 5'-monophosphate phosphohydrolase, EC 3.1.3.5, 3.1.3.5
   H2O + AMP → Phosphate + H+ + Adenosine  (cytosol)

4. Adenosine:orthophosphate ribosyltransferase, EC 2.4.2.1
   Phosphate + H+ + Adenosine ⇌ Adenine + Ribose 1-phosphate  (cytosol)

5. AMP:pyrophosphate phosphoribosyltransferase, EC 2.4.2.7, 2.4.2.8
   PRPP + Adenine → PPi + AMP  (cytosol)

6. Deoxyadenosine:orthophosphate ribosyltransferase, EC 2.4.2.1, 2.4.2.4
   Phosphate + H+ + Deoxyadenosine ⇌ Adenine + deoxyribose-1-phosphate  (cytosol)

7. Deoxyguanosine:orthophosphate ribosyltransferase, EC 2.4.2.1, 2.4.2.4
   Phosphate + H+ + Deoxyguanosine ⇌ Guanine + deoxyribose-1-phosphate  (cytosol)

8. GMP:pyrophosphate phosphoribosyltransferase, EC 2.4.2.7, 2.4.2.8, 2.4.2.22
   PRPP + Guanine → PPi + GMP  (cytosol)

9. ATP:(d)GMP phosphotransferase, EC 2.7.4.8
   ATP + GMP ⇌ ADP + GDP  (cytosol)

10. Guanosine 5'-monophosphate phosphohydrolase, EC 3.1.3.5, 3.1.3.5
   H2O + GMP → Phosphate + H+ + Guanosine  (cytosol)

11. guanosine:orthophosphate ribosyltransferase, EC 2.4.2.1, 2.4.2.15
   Phosphate + H+ + Guanosine ⇌ Guanine + Ribose 1-phosphate  (cytosol)

12. inosine:orthophosphate ribosyltransferase, EC 2.4.2.1, 2.4.2.15
   Phosphate + H+ + Inosine ⇌ HYXN + Ribose 1-phosphate  (cytosol)

13. IMP:pyrophosphate phosphoribosyltransferase, EC 2.4.2.8
   PRPP + HYXN → PPi + IMP  (cytosol)

14. Inosine 5'-monophosphate phosphohydrolase, EC 3.1.3.5, 3.1.3.5
   H2O + IMP → Phosphate + H+ + Inosine  (cytosol)

15. IMP:NAD+ oxidoreductase, EC 1.1.1.205
   H2O + NAD + IMP ⇌ NADH + H+ + XMP  (cytosol)

16. Xanthosine-5'-phosphate:ammonia ligase (AMP-forming), EC 6.3.4.1, 6.3.5.2
   ATP + NH3 + XMP ⇌ PPi + AMP + H+ + GMP  (cytosol)

17. Xanthosine-5'-phosphate:L-glutamine amido-ligase (AMP-forming), EC 6.3.5.2
   H2O + ATP + L-Glutamine + XMP → PPi + AMP + L-Glutamate + H+ + GMP  (cytosol)

18. Xanthosine 5'-phosphate phosphohydrolase, EC 3.1.3.5, 3.1.3.5
   H2O + XMP → Phosphate + H+ + Xanthosine  (cytosol)

19. Xanthosine:orthophosphate ribosyltransferase, EC 2.4.2.1
   Phosphate + H+ + Xanthosine ⇌ XAN + Ribose 1-phosphate  (cytosol)

20. Xanthine:NAD+ oxidoreductase, EC 1.17.1.4, 1.1.1.204
   H2O + NAD + HYXN ⇌ NADH + H+ + XAN  (cytosol)

21. xanthine:NAD+ oxidoreductase, EC 1.17.1.4, 1.1.1.204
   H2O + NAD + XAN → NADH + H+ + Urate  (cytosol)

22. XMP:pyrophosphate phosphoribosyltransferase, EC 2.4.2.22, 2.4.2.8
   PRPP + XAN → PPi + XMP  (cytosol)

23. IMP:L-aspartate ligase (GDP-forming), EC 6.3.4.4
   GTP + L-Aspartate + IMP ⇌ Phosphate + GDP + 2 H+ + Adenylosuccinate  (cytosol)

24. N6-(1,2-Dicarboxyethyl)AMP AMP-lyase, EC 4.3.2.2
   Adenylosuccinate ⇌ AMP + Fumarate  (cytosol)

25. 1-(5'-Phosphoribosyl)-5-amino-4-(N-succinocarboxamide)-imidazole, EC 4.3.2.2
   SAICAR ⇌ Fumarate + AICAR  (cytosol)

26. Deoxyinosine:orthophosphate ribosyltransferase, EC 2.4.2.1, 2.4.2.4
   Phosphate + H+ + Deoxyinosine ⇌ HYXN + deoxyribose-1-phosphate  (cytosol)

27. P1,P4-Bis(5'-adenosyl) tetraphosphate nucleotidohydrolase, EC 3.6.1.17
   H2O + AppppA → ATP + AMP  (cytosol)

28. Guanosine 5'-triphosphate pyrophosphohydrolase, EC 3.6.1.8, 3.6.1.19
   H2O + GTP → PPi + GMP  (cytosol)

29. ATP:GTP 3'-pyrophosphotransferase, EC 2.7.6.5
   ATP + GTP → AMP + Guanosine 5'-triphosphate,3'-diphosphate  (cytosol)

30. Guanosine 3'-diphosphate 5'-triphosphate 5'-phosphohydrolase, EC 3.6.1.11, 3.6.1.40
   H2O + Guanosine 5'-triphosphate,3'-diphosphate → Phosphate + H+ + Guanosine 3',5'-bis(diphosphate)  (cytosol)

31. Inosine 5'-triphosphate pyrophosphohydrolase, EC 3.6.1.8, 3.6.1.19
   H2O + ITP → PPi + IMP  (cytosol)

32. 5-Phosphoribosylamine:pyrophosphate phosphoribosyltransferase, EC 2.4.2.14
   H2O + L-Glutamine + PRPP → PPi + L-Glutamate + 5-Phosphoribosylamine  (cytosol)

33. 5-Phospho-D-ribosylamine:glycine ligase (ADP-forming), EC 6.3.4.13
   ATP + Glycine + 5-Phosphoribosylamine → ADP + Phosphate + H+ + GAR  (cytosol)

34. P1,P4-Bis(5'-nucleosyl)-tetraphosphate nucleotidohydrolase, EC 3.6.1.17
   H2O + GppppG → GTP + GMP  (cytosol)

35. P1,P4-Bis(5'-nucleosyl)-tetraphosphate nucleotidohydrolase, EC 3.6.1.17
   H2O + XppppX → XMP + XTP  (cytosol)

36. XTP pyrophosphohydrolase, EC 3.6.1.19
   H2O + XTP → PPi + XMP  (cytosol)

37. 2'-Deoxyinosine-5'-triphosphate pyrophosphohydrolase, EC 3.6.1.19
   H2O + dITP → PPi + dIMP  (cytosol)

38. 2',3'-Cyclic AMP 3'-nucleotidohydrolase, EC 3.1.4.16
   H2O + 2',3'-Cyclic AMP → 3'-AMP  (cytosol)

39. 3'-Adenosine monophosphate phosphohydrolase, EC 3.1.3.6
   H2O + 3'-AMP → Phosphate + H+ + Adenosine  (cytosol)

40. 1-(5'-Phosphoribosyl)-5-amino-4-imidazolecarboxamide:pyrophosphate, EC 2.4.2.7
   PRPP + 5-Amino-4-imidazolecarboxyamide → PPi + AICAR  (cytosol)

41. 5'-Phosphoribosylformylglycinamide:L-glutamine amido-ligase, EC 6.3.5.3
   H2O + ATP + L-Glutamine + N-Formyl-GAR → ADP + Phosphate + L-Glutamate + H+ + 5'-Phosphoribosylformylglycinamidine  (cytosol)

42. 2-(Formamido)-N1-(5-phosphoribosyl)acetamidine cyclo-ligase, EC 6.3.3.1
   ATP + 5'-Phosphoribosylformylglycinamidine ⇌ ADP + Phosphate + H+ + AIR  (cytosol)

43. 2',3'-Cyclic GMP 3'-nucleotidohydrolase, EC 3.1.4.16
   H2O + 2',3'-Cyclic GMP → Gp  (cytosol)

44. Guanosine 3'-phosphate phosphohydrolase, EC 3.1.3.6
   H2O + Gp → Phosphate + H+ + Guanosine  (cytosol)

45. Ribonucleotide reductase: GTP, EC 1.17.4.2
   GTP + trdrd → H2O + dGTP + trdox  (cytosol)

46. 2'-Deoxyguanosine 5'-triphosphate pyrophosphohydrolase, EC 3.6.1.19
   H2O + dGTP → PPi + dGMP  (cytosol)

47. 2'-Deoxyguanosine 5'-monophosphate phosphohydrolase, EC 3.1.3.5, 3.1.3.5
   H2O + dGMP → Phosphate + H+ + Deoxyguanosine  (cytosol)

48. dGTP triphosphohydrolase, EC 3.1.5.1
   H+ + Deoxyguanosine + Triphosphate → H2O + dGTP  (cytosol)

49. ATP:(d)GMP phosphotransferase, EC 2.7.4.12, 2.7.4.8
   ATP + dGMP ⇌ ADP + dGDP  (cytosol)

Subsystem: Purine metabolism